One subsystem of 2692424.3 (emmamglass/ProbioticsAndWomensHealth), a genome-scale metabolic model of Acidiluteibacter ferrifornacis: 18 reactions and 21 genes.
The model file names no subsystems; reactions are grouped by the subsystem or pathway that their identifiers have in BiGG, VMH, KEGG or MetaCyc, so a group may be only a fragment of its pathway.
Identifiers like vei:Veis_0353 are KEGG genes, often of other species, which seem to stand in for this genome's matching genes.

1. Indole Acetamide Hydrolase, EC 3.5.1.4
   Indole-3-acetamide + H2O → Indoleacetate + NH3  (cytosol)
   Genes: vei:Veis_0353 or fbt:D770_25305 or lagg:B0E33_10030

2. Indole-3-acetaldehyde:NAD+ oxidoreductase, EC 1.2.1.3
   Indoleacetaldehyde + H2O + NAD ⇌ NADH + 2 H+ + Indoleacetate  (cytosol)
   Genes: nml:Namu_1348 or flu:CHH17_00720 or kos:KORDIASMS9_00960

3. Acetyl-CoA:aralkylamine N-acetyltransferase, EC 2.3.1.87
   Serotonin + Acetyl-CoA → N-Acetylserotonin + CoA + H+  (cytosol)
   Genes: pcm:AY601_2531

4. L-tryptophan:oxygen 2,3-oxidoreductase (decyclizing), EC 1.13.11.11, 1.13.11.52
   O2 + L-Tryptophan → N-Formylkynurenine  (cytosol)
   Genes: mgin:FRZ54_00145 or alti:ALE3EI_0533

5. Formylkynurenine hydrolase, EC 3.7.1.3
   H2O + N-Formylkynurenine → Formylanthranilate + L-Alanine + H+  (cytosol)
   Genes: fte:Fluta_1605

6. N-Formylanthranilate amidohydrolase, EC 3.5.1.9
   Formylanthranilate + H2O ⇌ Formate + H+ + Anthranilate  (cytosol)
   Genes: tdi:AUW17_10410

7. Arylformamidase, EC 3.5.1.9
   H2O + N-Formylkynurenine ⇌ Formate + H+ + L-Kynurenine  (cytosol)
   Genes: tdi:AUW17_10410

8. Aryl-formylamine amidohydrolase, EC 3.5.1.9
   5-Hydroxy-N-formylkynurenine + H2O ⇌ 5-Hydroxykynurenine + Formate + H+  (cytosol)
   Genes: tdi:AUW17_10410

9. L-Kynurenine,NADPH:oxygen oxidoreductase (3-hydroxylating), EC 1.14.13.9
   L-Kynurenine + NADPH + O2 + H+ → 3-Hydroxy-L-kynurenine + H2O + NADP  (cytosol)
   Genes: fte:Fluta_1606

10. 3-Hydroxy-L-kynurenine hydrolase, EC 3.7.1.3
   H2O + 3-Hydroxy-L-kynurenine → L-Alanine + H+ + 3-Hydroxyanthranilate  (cytosol)
   Genes: fte:Fluta_1605

11. Hydorogen-peroxide:hydrogen-peroxide oxidoreductase, EC 1.11.1.21, 1.11.1.6
   2 3-Hydroxyanthranilate + 4 O2 → 2 O2- + Cinnavalininate + 2 H2O2 + 2 H+  (cytosol)
   Genes: cly:Celly_3031 or aqb:D1818_19275 or mbak:MSBR3_1725

12. 3-Hydroxyanthranilate:oxygen 3,4-oxidoreductase (decyclizing), EC 1.13.11.6
   O2 + 3-Hydroxyanthranilate → 2-Amino-3-carboxymuconate semialdehyde  (cytosol)
   Genes: mmai:sS8_3504

13. 2-Amino-3-carboxymuconate semialdehyde carboxy-lyase, EC 4.1.1.45
   2-Amino-3-carboxymuconate semialdehyde + H+ → 2-Aminomuconate semialdehyde + CO2  (cytosol)
   Genes: fli:Fleli_0540

14. 2-Aminomuconate semialdehyde:NAD+ 6-oxidoreductase, EC 1.2.1.32
   2-Aminomuconate semialdehyde + H2O + NAD ⇌ o-Aminomuconate + NADH + 2 H+  (cytosol)
   Genes: pact:CA264_17995

15. 2-Aminomuconate Aminohydrolase, EC 3.5.99.5
   H2O + o-Aminomuconate → 4-Oxalocrotonate + NH3  (cytosol)
   Genes: woc:BA177_12680 or pko:PKOR_08740

16. L-Kynurenine hydrolase, EC 3.7.1.3
   L-Kynurenine + H2O → L-Alanine + H+ + Anthranilate  (cytosol)
   Genes: fte:Fluta_1605

17. 5-Hydroxyindoleacetaldehyde:NAD+ oxidoreductase, EC 1.2.1.3
   5-Hydroxyindoleacetaldehyde + H2O + NAD ⇌ 5-Hydroxyindoleacetate + NADH + 2 H+  (cytosol)
   Genes: nml:Namu_1348 or flu:CHH17_00720 or kos:KORDIASMS9_00960

18. 2-Oxoadipate Dehydrogenase Complex, EC 1.2.4.2, 1.8.1.4, 2.3.1.61
   2-Oxoadipate + NAD + CoA ⇌ NADH + CO2 + Glutaryl-CoA  (cytosol)
   Genes: pgs:CPT03_15820

Subsystem: Tryptophan metabolism